A KEGG organism pathway
Organism: Roseovarius rhodophyticola (Prokaryotes > Bacteria > Alphaproteobacteria > Roseovarius)
Derived from the reference map by orthology, which does not show that the pathway is active here.
Only part of this genome's gene assignments is listed here.

[Reaction sequence 1 (genes listed for only part of it)]
1) Propanoyl-CoA => (S)-Methylmalonyl-CoA. Reaction R01859.
2) (S)-Methylmalonyl-CoA <=> (R)-Methylmalonyl-CoA. (R)-Methylmalonyl-CoA <=> (S)-Methylmalonyl-CoA (R02765, EC 5.1.99.1). Catalysed by methylmalonyl-CoA/ethylmalonyl-CoA epimerase: mce (RZS32_011430).
3) (R)-Methylmalonyl-CoA <=> Succinyl-CoA (R00833, EC 5.4.99.2). Catalysed by methylmalonyl-CoA mutase: scpA (RZS32_000585).

[Further reactions]
- L-Leucine <=> 4-Methyl-2-oxopentanoate. L-Leucine + 2-Oxoglutarate <=> 4-Methyl-2-oxopentanoate + L-Glutamate (R01090, EC 2.6.1.42). Catalysed by branched-chain amino acid aminotransferase: RZS32_009520.
- Enzyme N6-(dihydrolipoyl)lysine => Enzyme N6-(lipoyl)lysine. Enzyme N6-(dihydrolipoyl)lysine + NAD+ <=> Enzyme N6-(lipoyl)lysine + NADH + H+ (R07618, EC 1.8.1.4). Catalysed by dihydrolipoyl dehydrogenase: lpdA (RZS32_006775), lpdA (RZS32_015310).
- 3-Methylcrotonyl-CoA => 3-Methylglutaconyl-CoA. ATP + 3-Methylcrotonyl-CoA + HCO3- <=> ADP + Orthophosphate + 3-Methylglutaconyl-CoA (R04138, EC 6.4.1.4). Catalysed by 3-methylcrotonyl-CoA carboxylase beta subunit: RZS32_014950.
- L-Valine <=> 3-Methyl-2-oxobutanoic acid. L-Valine + 2-Oxoglutarate <=> 3-Methyl-2-oxobutanoic acid + L-Glutamate (R01214, EC 2.6.1.42). Catalysed by branched-chain amino acid aminotransferase: RZS32_009520.
- L-Isoleucine <=> (S)-3-Methyl-2-oxopentanoic acid. L-Isoleucine + 2-Oxoglutarate <=> (S)-3-Methyl-2-oxopentanoic acid + L-Glutamate (R02199, EC 2.6.1.42). Catalysed by branched-chain amino acid aminotransferase: RZS32_009520.

Name of this pathway: Valine, leucine and isoleucine degradation - Roseovarius rhodophyticola
KEGG pathway rrl00280
Class: Metabolism > Amino acid metabolism
